Organism: Thermomonospora umbrina. Proteins placed by automatic annotation (unreviewed entries).

Member: N-acylneuraminate cytidylyltransferase (EC 2.7.7.43). Genes: DFJ69_3874 (A0A3D9SS03)
  an N-acylneuraminate + CTP = a CMP-N-acyl-beta-neuraminate + diphosphate [RHEA:11344]

Pathway: N-acetylneuraminate metabolism (amino-sugar metabolism) in Thermomonospora umbrina.
